Asparagine biosynthesis in Mitsuaria 7

Genome GCF_001653795.1 (Betaproteobacteria); 1 of 2 orthologous groups present.

- AsnB, Asparagine synthetase B (glutamine-hydrolyzing) (COG0367; EC 6.3.5.4): ABE85_RS12385 (WP_082938567.1, 554 aa), ABE85_RS12420 (WP_067274681.1, 638 aa)
  L-aspartate + L-glutamine + ATP + H2O = L-asparagine + L-glutamate + AMP + diphosphate + H(+)
Not found in this genome: AsnA (COG2502)
